MapMan bin: Protein homeostasis > ubiquitin-proteasome system > ubiquitin-fold protein conjugation > Cullin-based ubiquitylation complexes > CUL3-BTB E3 ubiquitin ligase complexes > BTB/POZ substrate adaptor activities > substrate adaptor (AHT)
Species: Manihot esculenta
Database: MapMan bin assignment (MapMan store resource 540)
Identifier: 19.2.2.8.2.2.7
Parent bin: Protein homeostasis > ubiquitin-proteasome system > ubiquitin-fold protein conjugation > Cullin-based ubiquitylation complexes > CUL3-BTB E3 ubiquitin ligase complexes > BTB/POZ substrate adaptor activities

Genes assigned to this bin (6):
LOC110605874 LOC110609975 LOC110615260 LOC110624895 manes.18g078000 manes.18g078100
